L-serine biosynthesis in Marivirga tractuosa DSM 4126

Class: Amino-acid biosynthesis. Proteins placed by automatic annotation (unreviewed entries).

Sub-pathway: L-serine from 3-phospho-D-glycerate
Step 1 of 3: phosphoglycerate dehydrogenase (EC 1.1.1.95); 2-oxoglutarate reductase (EC 1.1.1.399). Genes: Ftrac_0702 (E4TRH0)
  (2R)-3-phosphoglycerate + NAD(+) = 3-phosphooxypyruvate + NADH + H(+) [RHEA:12641]
  (R)-2-hydroxyglutarate + NAD(+) = 2-oxoglutarate + NADH + H(+) [RHEA:49612]
Step 2 of 3: phosphoserine transaminase (EC 2.6.1.52). Genes: Ftrac_1082 (E4TUX2)
  O-phospho-L-serine + 2-oxoglutarate = 3-phosphooxypyruvate + L-glutamate [RHEA:14329]
  4-(phosphooxy)-L-threonine + 2-oxoglutarate = (R)-3-hydroxy-2-oxo-4-phosphooxybutanoate + L-glutamate [RHEA:16573]
